One subsystem of AGORA2 Enterococcus faecalis ERR1204025, a genome-scale metabolic model of Enterococcus faecalis ERR1204025, version 2.01: 3 reactions.

- 2 H2O + Kestose (2 fru, 1 glc inulin-type fructo-oligosaccharide) => 2 D-Fructose + D-glucose in the extracellular space. Beta-2-1 fructan degradation, extracellular (EC 3.2.1.65), no gene assigned.
- 4 H2O + Kestopentaose (4 fru, 1 glc inulin-type fructo-oligosaccharide) => 4 D-Fructose + D-glucose in the extracellular space. Beta-2-1 fructan degradation, extracellular (EC 3.2.1.65), no gene assigned.
- 3 H2O + Kestotetraose (3 fru, 1 glc inulin-type fructo-oligosaccharide) => 3 D-Fructose + D-glucose in the extracellular space. Beta-2-1 fructan degradation, extracellular (EC 3.2.1.65), no gene assigned.

Subsystem: Plant polysaccharide degradation